Pentose phosphate pathway in Allomuricauda ruestringensis DSM 13258

Genome GCF_000224085.1 (Bacteroidota); 6 of 8 orthologous groups present.

- Zwf, Glucose-6-phosphate dehydrogenase (COG0364; EC 1.1.1.49): MURRU_RS16300 (WP_041801637.1, 510 aa)
- Pgl, 6-phosphogluconolactonase (COG0363; EC 3.1.1.31): MURRU_RS01175 (WP_014031576.1, 645 aa), MURRU_RS16295 (WP_014034589.1, 241 aa)
- Gnd, 6-phosphogluconate dehydrogenase (COG0362; EC 1.1.1.44): MURRU_RS16305 (WP_014034591.1, 469 aa)
- Rpe, Ribulose-5-phosphate 3-epimerase (COG0036; EC 5.1.3.1): MURRU_RS10045 (WP_014033355.1, 219 aa)
- RpiB, Ribose 5-phosphate isomerase B (COG0698; EC 5.3.1.6): MURRU_RS06465 (WP_014032637.1, 143 aa)
- TalB, Transaldolase (COG0176; EC 2.2.1.2): MURRU_RS16915 (WP_014034702.1, 218 aa)
Not found in this genome: RpiA (COG0120), TktA (COG0021)
